Organism: Erithacus rubecula. Proteins placed by automatic annotation (unreviewed entries).

Member: phosphatidylinositol-4,5-bisphosphate 3-kinase (EC 2.7.1.153); non-specific serine/threonine protein kinase (EC 2.7.11.1); phosphatidylinositol 3-kinase (EC 2.7.1.137); phosphatidylinositol-4-phosphate 3-kinase (EC 2.7.1.154). Genes: Pik3cg (ERIRUB_R07518, A0A7K7GVI7)
  a 1,2-diacyl-sn-glycero-3-phospho-(1D-myo-inositol-4,5-bisphosphate) + ATP = a 1,2-diacyl-sn-glycero-3-phospho-(1D-myo-inositol-3,4,5-trisphosphate) + ADP + H(+) [RHEA:21292]
  L-seryl-[protein] + ATP = O-phospho-L-seryl-[protein] + ADP + H(+) [RHEA:17989]
  a 1,2-diacyl-sn-glycero-3-phospho-(1D-myo-inositol) + ATP = a 1,2-diacyl-sn-glycero-3-phospho-(1D-myo-inositol-3-phosphate) + ADP + H(+) [RHEA:12709]
  a 1,2-diacyl-sn-glycero-3-phospho-(1D-myo-inositol 4-phosphate) + ATP = a 1,2-diacyl-sn-glycero-3-phospho-(1D-myo-inositol-3,4-bisphosphate) + ADP + H(+) [RHEA:18373]

Pathway: phosphatidylinositol phosphate biosynthesis (phospholipid metabolism) in Erithacus rubecula.
